# Cell cycle organisation > mitosis and meiosis > meiotic recombination > meiotic crossover > RTR Holliday junction dissolution complex > helicase component RecQ4A

Organism: Panicum hallii
Source: MapMan bin assignment (PLAZA 5.0)

Genes assigned to this bin (1):
- Pahal.1G030300

Identifier: 13.3.5.5.3.1
Parent bin: Cell cycle organisation > mitosis and meiosis > meiotic recombination > meiotic crossover > RTR Holliday junction dissolution complex
